Organism: Lolium perenne

Inferred computationally, by protein orthology, from the curated rice pathway; names of forms and residue numbers follow that pathway's proteins.

Steps:

Reaction 1: GDP-mannose 4,6-dehydratase
GDP-Man [cytosol] → H2O [cytosol] + GDP-4-dehydro-6-deoxy-D-mannose [cytoplasm]
Enzyme or catalyst: GDP-mannose 4,6-dehydratase [Golgi membrane], GDP-mannose 4,6-dehydratase activity (EC 4.2.1.47)
Where:
  GDP-Man = GDP-alpha-D-mannose(2-)
  GDP-4-dehydro-6-deoxy-D-mannose = GDP-4-dehydro-6-deoxy-alpha-D-mannose
  GDP-mannose 4,6-dehydratase = any of LOC127302272, KYUSg_chr2.47476, Homologues of GDP-mannose 4,6 dehydratase 2 (LOC_OS06G04620.1), LOC127305602, KYUSg_chr7.19316, KYUSg_chr4.40728, LOC127296417, KYUSg_chr7.35734, KYUSg_chr2.29310, KYUSg_chr5.3796
  Homologues of GDP-mannose 4,6 dehydratase 2 (LOC_OS06G04620.1) = any of LOC127311389, KYUSg_chr7.38860
Leads on, in another pathway, to: GDP-L-fucose synthase

Genes (11): KYUSg_chr2.29310, KYUSg_chr2.47476, KYUSg_chr4.40728, KYUSg_chr5.3796, KYUSg_chr7.19316, KYUSg_chr7.35734, KYUSg_chr7.38860, LOC127296417, LOC127302272, LOC127305602, LOC127311389

Name of the pathway: GDP-D-rhamnose biosynthesis
Plant Reactome R-LPR-1119428

Part of: Carbohydrate metabolism